EMBL GEMs Pseudosphingobacterium domesticum DSM 18733: Cell Envelope Biosynthesis
Organism: Pseudosphingobacterium domesticum DSM 18733
103 reactions and 32 genes.
The model file names no subsystems; reactions are grouped by the subsystem or pathway that their identifiers have in BiGG, VMH, KEGG or MetaCyc, so a group may be only a fragment of its pathway.

- Acetoacetyl-ACP + H+ + Nicotinamide adenine dinucleotide phosphate - reduced <=> (3R)-3-Hydroxyacyl-[acyl-carrier protein] + Nicotinamide adenine dinucleotide phosphate in the cytosol. 3-oxoacyl-[acyl-carrier-protein] reductase (n-C4:0) (EC 1.1.1.100), encoded by WP_093320485.1 or WP_093320573.1 or WP_093331697.1.
- (3R)-3-Hydroxyacyl-[acyl-carrier protein] => But-2-enoyl-[acyl-carrier protein] + H2O in the cytosol. 3-hydroxyacyl-[acyl-carrier-protein] dehydratase (n-C4:0) (EC 4.2.1.58), no gene assigned.
- But-2-enoyl-[acyl-carrier protein] + H+ + Nicotinamide adenine dinucleotide - reduced => Butyryl-ACP (n-C4:0ACP) + Nicotinamide adenine dinucleotide in the cytosol. Enoyl-[acyl-carrier-protein] reductase (NADH) (n-C4:0) (EC 2.3.1.-), encoded by WP_093330893.1.
- Butyryl-ACP (n-C4:0ACP) + H+ + Malonyl-[acyl-carrier protein] => 3-Oxohexanoyl-[acyl-carrier protein] + Acyl carrier protein + CO2 in the cytosol. 3-oxoacyl-[acyl-carrier-protein] synthase (n-C6:0) (EC 2.3.1.86), encoded by WP_093326128.1 or WP_093332323.1 or WP_093333058.1.
- 3-Oxohexanoyl-[acyl-carrier protein] + H+ + Nicotinamide adenine dinucleotide phosphate - reduced <=> (R)-3-Hydroxyhexanoyl-[acyl-carrier protein] + Nicotinamide adenine dinucleotide phosphate in the cytosol. 3-oxoacyl-[acyl-carrier-protein] reductase (n-C6:0) (EC 2.3.1.86), encoded by WP_093320485.1 or WP_093320573.1 or WP_093331697.1.
- (R)-3-Hydroxyhexanoyl-[acyl-carrier protein] => H2O + Trans-Hex-2-enoyl-[acyl-carrier protein] in the cytosol. 3-hydroxyacyl-[acyl-carrier-protein] dehydratase (n-C6:0) (EC 4.2.1.59), no gene assigned.
- H+ + Nicotinamide adenine dinucleotide - reduced + Trans-Hex-2-enoyl-[acyl-carrier protein] => Hexanoyl-ACP (n-C6:0ACP) + Nicotinamide adenine dinucleotide in the cytosol. Enoyl-[acyl-carrier-protein] reductase (NADH) (n-C6:0) (EC 2.3.1.-), encoded by WP_093330893.1.
- H+ + Hexanoyl-ACP (n-C6:0ACP) + Malonyl-[acyl-carrier protein] => 3-Oxooctanoyl-[acyl-carrier protein] + Acyl carrier protein + CO2 in the cytosol. 3-oxoacyl-[acyl-carrier-protein] synthase (n-C8:0) (EC 2.3.1.86), encoded by WP_093326128.1 or WP_093332323.1 or WP_093333058.1.
- 3-Oxooctanoyl-[acyl-carrier protein] + H+ + Nicotinamide adenine dinucleotide phosphate - reduced <=> (R)-3-Hydroxyoctanoyl-[acyl-carrier protein] + Nicotinamide adenine dinucleotide phosphate in the cytosol. 3-oxoacyl-[acyl-carrier-protein] reductase (n-C8:0) (EC 2.3.1.86), encoded by WP_093320485.1 or WP_093320573.1 or WP_093331697.1.
- (R)-3-Hydroxyoctanoyl-[acyl-carrier protein] => H2O + Trans-Oct-2-enoyl-[acyl-carrier protein] in the cytosol. 3-hydroxyacyl-[acyl-carrier-protein] dehydratase (n-C8:0) (EC 4.2.1.59), no gene assigned.
- H+ + Nicotinamide adenine dinucleotide - reduced + Trans-Oct-2-enoyl-[acyl-carrier protein] => Nicotinamide adenine dinucleotide + Octanoyl-ACP (n-C8:0ACP) in the cytosol. Enoyl-[acyl-carrier-protein] reductase (NADH) (n-C8:0) (EC 2.3.1.-), encoded by WP_093330893.1.
- H+ + Malonyl-[acyl-carrier protein] + Octanoyl-ACP (n-C8:0ACP) => 3-Oxodecanoyl-[acyl-carrier protein] + Acyl carrier protein + CO2 in the cytosol. 3-oxoacyl-[acyl-carrier-protein] synthase (n-C10:0) (EC 2.3.1.86), encoded by WP_093326128.1 or WP_093332323.1 or WP_093333058.1.
- 3-Oxodecanoyl-[acyl-carrier protein] + H+ + Nicotinamide adenine dinucleotide phosphate - reduced <=> (R)-3-Hydroxydecanoyl-[acyl-carrier protein] + Nicotinamide adenine dinucleotide phosphate in the cytosol. 3-oxoacyl-[acyl-carrier-protein] reductase (n-C10:0) (EC 2.3.1.86), encoded by WP_093320485.1 or WP_093320573.1 or WP_093331697.1.
- (R)-3-Hydroxydecanoyl-[acyl-carrier protein] => H2O + Trans-Dec-2-enoyl-[acyl-carrier protein] in the cytosol. 3-hydroxyacyl-[acyl-carrier-protein] dehydratase (n-C10:0) (EC 4.2.1.59), no gene assigned.
- H+ + Nicotinamide adenine dinucleotide - reduced + Trans-Dec-2-enoyl-[acyl-carrier protein] => Decanoyl-ACP (n-C10:0ACP) + Nicotinamide adenine dinucleotide in the cytosol. Enoyl-[acyl-carrier-protein] reductase (NADH) (n-C10:0) (EC 2.3.1.-), encoded by WP_093330893.1.
- Decanoyl-ACP (n-C10:0ACP) + H+ + Malonyl-[acyl-carrier protein] => 3-Oxododecanoyl-[acyl-carrier protein] + Acyl carrier protein + CO2 in the cytosol. 3-oxoacyl-[acyl-carrier-protein] synthase (n-C12:0) (EC 2.3.1.86), encoded by WP_093326128.1 or WP_093332323.1 or WP_093333058.1.
- 3-Oxododecanoyl-[acyl-carrier protein] + H+ + Nicotinamide adenine dinucleotide phosphate - reduced <=> (R)-3-Hydroxydodecanoyl-[acyl-carrier protein] + Nicotinamide adenine dinucleotide phosphate in the cytosol. 3-oxoacyl-[acyl-carrier-protein] reductase (n-C12:0) (EC 2.3.1.86), encoded by WP_093320485.1 or WP_093320573.1 or WP_093331697.1.
- (R)-3-Hydroxydodecanoyl-[acyl-carrier protein] => H2O + Trans-Dodec-2-enoyl-[acyl-carrier protein] in the cytosol. 3-hydroxyacyl-[acyl-carrier-protein] dehydratase (n-C12:0) (EC 4.2.1.59), no gene assigned.
- H+ + Nicotinamide adenine dinucleotide - reduced + Trans-Dodec-2-enoyl-[acyl-carrier protein] => Dodecanoyl-ACP (n-C12:0ACP) + Nicotinamide adenine dinucleotide in the cytosol. Enoyl-[acyl-carrier-protein] reductase (NADH) (n-C12:0) (EC 2.3.1.-), encoded by WP_093330893.1.
- Dodecanoyl-ACP (n-C12:0ACP) + H+ + Malonyl-[acyl-carrier protein] => 3-Oxotetradecanoyl-[acyl-carrier protein] + Acyl carrier protein + CO2 in the cytosol. 3-oxoacyl-[acyl-carrier-protein] synthase (n-C14:0) (EC 2.3.1.86), encoded by WP_093326128.1 or WP_093332323.1 or WP_093333058.1.
- 3-Oxotetradecanoyl-[acyl-carrier protein] + H+ + Nicotinamide adenine dinucleotide phosphate - reduced <=> (R)-3-Hydroxytetradecanoyl-[acyl-carrier protein] + Nicotinamide adenine dinucleotide phosphate in the cytosol. 3-oxoacyl-[acyl-carrier-protein] reductase (n-C14:0) (EC 2.3.1.86), encoded by WP_093320485.1 or WP_093320573.1 or WP_093331697.1.
- (R)-3-Hydroxytetradecanoyl-[acyl-carrier protein] => H2O + Trans-Tetradec-2-enoyl-[acyl-carrier protein] in the cytosol. 3-hydroxyacyl-[acyl-carrier-protein] dehydratase (n-C14:0) (EC 4.2.1.59), no gene assigned.
- H+ + Nicotinamide adenine dinucleotide - reduced + Trans-Tetradec-2-enoyl-[acyl-carrier protein] => Myristoyl-ACP (n-C14:0ACP) + Nicotinamide adenine dinucleotide in the cytosol. Enoyl-[acyl-carrier-protein] reductase (NADH) (n-C14:0) (EC 2.3.1.-), encoded by WP_093330893.1.
- H+ + Malonyl-[acyl-carrier protein] + Myristoyl-ACP (n-C14:0ACP) => 3-Oxohexadecanoyl-[acyl-carrier protein] + Acyl carrier protein + CO2 in the cytosol. 3-oxoacyl-[acyl-carrier-protein] synthase (n-C16:0) (EC 2.3.1.86), encoded by WP_093326128.1 or WP_093332323.1 or WP_093333058.1.
- 3-Oxohexadecanoyl-[acyl-carrier protein] + H+ + Nicotinamide adenine dinucleotide phosphate - reduced <=> R-3-hydroxypalmitoyl-[acyl-carrier protein] + Nicotinamide adenine dinucleotide phosphate in the cytosol. 3-oxoacyl-[acyl-carrier-protein] reductase (n-C16:0) (EC 2.3.1.86), encoded by WP_093320485.1 or WP_093320573.1 or WP_093331697.1.
- R-3-hydroxypalmitoyl-[acyl-carrier protein] => H2O + Trans-Hexadec-2-enoyl-[acyl-carrier protein] in the cytosol. 3-hydroxyacyl-[acyl-carrier-protein] dehydratase (n-C16:0) (EC 4.2.1.59), no gene assigned.
- H+ + Nicotinamide adenine dinucleotide - reduced + Trans-Hexadec-2-enoyl-[acyl-carrier protein] => Nicotinamide adenine dinucleotide + Palmitoyl-ACP (n-C16:0ACP) in the cytosol. Enoyl-[acyl-carrier-protein] reductase (NADH) (n-C16:0) (EC 1.3.1.9), encoded by WP_093330893.1.
- H+ + Malonyl-[acyl-carrier protein] + Palmitoyl-ACP (n-C16:0ACP) => 3-Oxooctadecanoyl-[acyl-carrier protein] + Acyl carrier protein + CO2 in the cytosol. 3-oxoacyl-[acyl-carrier-protein] synthase (n-C18:0) (EC 2.3.1.41), encoded by WP_093326128.1 or WP_093332323.1 or WP_093333058.1.
- 3-Oxooctadecanoyl-[acyl-carrier protein] + H+ + Nicotinamide adenine dinucleotide phosphate - reduced <=> (R)-3-Hydroxyoctadecanoyl-[acyl-carrier protein] + Nicotinamide adenine dinucleotide phosphate in the cytosol. 3-oxoacyl-[acyl-carrier-protein] reductase (n-C18:0) (EC 1.1.1.100), encoded by WP_093320485.1 or WP_093320573.1 or WP_093331697.1.
- (R)-3-Hydroxyoctadecanoyl-[acyl-carrier protein] => H2O + Trans-octadec-2-enoyl-[acyl-carrier protein] in the cytosol. 3-hydroxyacyl-[acyl-carrier-protein] dehydratase (n-C18:0) (EC 4.2.1.61), no gene assigned.
- H+ + Nicotinamide adenine dinucleotide - reduced + Trans-octadec-2-enoyl-[acyl-carrier protein] => Nicotinamide adenine dinucleotide + Octadecanoyl-ACP (n-C18:0ACP) in the cytosol. Enoyl-[acyl-carrier-protein] reductase (NADH) (n-C18:0) (EC 1.3.1.9), encoded by WP_093330893.1.
- H+ + Nicotinamide adenine dinucleotide phosphate - reduced + Trans-octadec-2-enoyl-[acyl-carrier protein] => Nicotinamide adenine dinucleotide phosphate + Octadecanoyl-ACP (n-C18:0ACP) in the cytosol. Enoyl-[acyl-carrier-protein] reductase (NADPH) (n-C18:0) (EC 1.3.1.10), encoded by WP_093330893.1.
- Acyl carrier protein + ATP + Tetradecenoate (n-C14:1) => AMP + Diphosphate + Cis-tetradec-7-enoyl-[acyl-carrier protein] (n-C14:1) in the cytosol. Acyl-[acyl-carrier-protein] synthetase  (n-C14:1) (EC 6.2.1.20), no gene assigned.
- H+ + Malonyl-[acyl-carrier protein] + Cis-tetradec-7-enoyl-[acyl-carrier protein] (n-C14:1) => 3-oxo-cis-palm-9-eoyl-[acyl-carrier protein] + Acyl carrier protein + CO2 in the cytosol. 3-oxoacyl-[acyl-carrier-protein] synthase (n-C16:1) (EC 2.3.1.41), encoded by WP_093326128.1 or WP_093332323.1 or WP_093333058.1.
- 3-oxo-cis-palm-9-eoyl-[acyl-carrier protein] + H+ + Nicotinamide adenine dinucleotide phosphate - reduced => (R)-3-hydroxy-cis-palm-9-eoyl-[acyl-carrier protein] + Nicotinamide adenine dinucleotide phosphate in the cytosol. 3-oxoacyl-[acyl-carrier-protein] reductase (n-C16:1) (EC 1.1.1.100), encoded by WP_093320485.1 or WP_093320573.1 or WP_093331697.1.
- (R)-3-hydroxy-cis-palm-9-eoyl-[acyl-carrier protein] => H2O + Trans-3-cis-9-palmitoleoyl-[acyl-carrier protein] in the cytosol. 3-hydroxyacyl-[acyl-carrier-protein] dehydratase (n-C16:1) (EC 4.2.1.61), no gene assigned.
- H+ + Nicotinamide adenine dinucleotide - reduced + Trans-3-cis-9-palmitoleoyl-[acyl-carrier protein] => Cis-hexadec-9-enoyl-[acyl-carrier protein] (n-C16:1) + Nicotinamide adenine dinucleotide in the cytosol. Enoyl-[acyl-carrier-protein] reductase (NADH) (n-C16:1) (EC 1.3.1.9), encoded by WP_093330893.1.
- H+ + Cis-hexadec-9-enoyl-[acyl-carrier protein] (n-C16:1) + Malonyl-[acyl-carrier protein] => 3-oxo-cis-vacc-11-enoyl-[acyl-carrier protein] + Acyl carrier protein + CO2 in the cytosol. 3-oxoacyl-[acyl-carrier-protein] synthase (n-C18:1) (EC 2.3.1.179), encoded by WP_093326128.1 or WP_093332323.1 or WP_093333058.1.
- 3-oxo-cis-vacc-11-enoyl-[acyl-carrier protein] + H+ + Nicotinamide adenine dinucleotide phosphate - reduced => (R)-3-hydroxy-cis-vacc-11-enoyl-[acyl-carrier protein] + Nicotinamide adenine dinucleotide phosphate in the cytosol. 3-oxoacyl-[acyl-carrier-protein] reductase (n-C18:1) (EC 1.1.1.100), encoded by WP_093320485.1 or WP_093320573.1 or WP_093331697.1.
- (R)-3-hydroxy-cis-vacc-11-enoyl-[acyl-carrier protein] => H2O + Trans-3-cis-11-vacceoyl-[acyl-carrier protein] in the cytosol. 3-hydroxyacyl-[acyl-carrier-protein] dehydratase (n-C18:1) (EC 4.2.1.61), no gene assigned.
- H+ + Nicotinamide adenine dinucleotide - reduced + Trans-3-cis-11-vacceoyl-[acyl-carrier protein] => Nicotinamide adenine dinucleotide + Cis-octadec-11-enoyl-[acyl-carrier protein] (n-C18:1) in the cytosol. Enoyl-[acyl-carrier-protein] reductase (NADH) (n-C18:1) (EC 1.3.1.9), encoded by WP_093330893.1.
- H+ + Nicotinamide adenine dinucleotide phosphate - reduced + Trans-3-cis-11-vacceoyl-[acyl-carrier protein] => Nicotinamide adenine dinucleotide phosphate + Cis-octadec-11-enoyl-[acyl-carrier protein] (n-C18:1) in the cytosol. Enoyl-[acyl-carrier-protein] reductase (NADPH) (n-C18:1) (EC 1.3.1.10), encoded by WP_093330893.1.
- Acyl carrier protein + ATP + Hexadecanoate (n-C16:0) => AMP + Palmitoyl-ACP (n-C16:0ACP) + Diphosphate in the cytosol. Acyl-[acyl-carrier-protein] synthetase  (n-C16:0) (EC 6.2.1.20), no gene assigned.
- Acyl carrier protein + ATP + Octadecenoate (n-C18:1) => AMP + Cis-octadec-11-enoyl-[acyl-carrier protein] (n-C18:1) + Diphosphate in the cytosol. Acyl-[acyl-carrier-protein] synthetase  (n-C18:1), no gene assigned.
- Acyl carrier protein + ATP + Dodecanoate (n-C12:0) => AMP + Dodecanoyl-ACP (n-C12:0ACP) + Diphosphate in the cytosol. Acyl-[acyl-carrier-protein] synthetase  (n-C12:0) (EC 6.2.1.), no gene assigned.
- H+ + Nicotinamide adenine dinucleotide phosphate - reduced + Trans-3-cis-9-palmitoleoyl-[acyl-carrier protein] => Cis-hexadec-9-enoyl-[acyl-carrier protein] (n-C16:1) + Nicotinamide adenine dinucleotide phosphate in the cytosol. Enoyl-[acyl-carrier-protein] reductase (NADPH) (n-C16:1) (EC 1.3.1.10), encoded by WP_093330893.1.
- H+ + Nicotinamide adenine dinucleotide phosphate - reduced + Trans-Hexadec-2-enoyl-[acyl-carrier protein] => Nicotinamide adenine dinucleotide phosphate + Palmitoyl-ACP (n-C16:0ACP) in the cytosol. Enoyl-[acyl-carrier-protein] reductase (NADPH) (n-C16:0) (EC 1.3.1.10), encoded by WP_093330893.1.
- H+ + Nicotinamide adenine dinucleotide phosphate - reduced + Trans-Tetradec-2-enoyl-[acyl-carrier protein] => Myristoyl-ACP (n-C14:0ACP) + Nicotinamide adenine dinucleotide phosphate in the cytosol. Enoyl-[acyl-carrier-protein] reductase (NADPH) (n-C14:0) (EC 2.3.1.86), encoded by WP_093330893.1.
- H+ + Nicotinamide adenine dinucleotide phosphate - reduced + Trans-Dodec-2-enoyl-[acyl-carrier protein] => Dodecanoyl-ACP (n-C12:0ACP) + Nicotinamide adenine dinucleotide phosphate in the cytosol. Enoyl-[acyl-carrier-protein] reductase (NADPH) (n-C12:0) (EC 2.3.1.86), encoded by WP_093330893.1.
- H+ + Nicotinamide adenine dinucleotide phosphate - reduced + Trans-Dec-2-enoyl-[acyl-carrier protein] => Decanoyl-ACP (n-C10:0ACP) + Nicotinamide adenine dinucleotide phosphate in the cytosol. Enoyl-[acyl-carrier-protein] reductase (NADPH) (n-C10:0) (EC 2.3.1.86), encoded by WP_093330893.1.
- Trans-Dec-2-enoyl-[acyl-carrier protein] <=> Cis-dec-3-enoyl-[acyl-carrier protein] (n-C10:1) in the cytosol. Trans-2-decenoyl-ACP isomerase, no gene assigned.
- Cis-dec-3-enoyl-[acyl-carrier protein] (n-C10:1) + H+ + Malonyl-[acyl-carrier protein] => 3-oxo-cis-dodec-5-enoyl-[acyl-carrier protein] + Acyl carrier protein + CO2 in the cytosol. 3-oxoacyl-[acyl-carrier-protein] synthase (n-C12:1) (EC 2.3.1.41), encoded by WP_093326128.1 or WP_093332323.1 or WP_093333058.1.
- 3-oxo-cis-dodec-5-enoyl-[acyl-carrier protein] + H+ + Nicotinamide adenine dinucleotide phosphate - reduced => (R)-3-hydroxy-cis-dodec-5-enoyl-[acyl-carrier protein] + Nicotinamide adenine dinucleotide phosphate in the cytosol. 3-oxoacyl-[acyl-carrier-protein] reductase (n-C12:1) (EC 1.1.1.100), encoded by WP_093320485.1 or WP_093320573.1 or WP_093331697.1.
- (R)-3-hydroxy-cis-dodec-5-enoyl-[acyl-carrier protein] => H2O + Trans-3-cis-5-dodecenoyl-[acyl-carrier protein] in the cytosol. 3-hydroxyacyl-[acyl-carrier-protein] dehydratase (n-C12:1) (EC 4.2.1.61), no gene assigned.
- H+ + Nicotinamide adenine dinucleotide - reduced + Trans-3-cis-5-dodecenoyl-[acyl-carrier protein] => Cis-dodec-5-enoyl-[acyl-carrier protein] (n-C12:1) + Nicotinamide adenine dinucleotide in the cytosol. Enoyl-[acyl-carrier-protein] reductase (NADH) (n-C12:1) (EC 1.3.1.9), encoded by WP_093330893.1.
- Cis-dodec-5-enoyl-[acyl-carrier protein] (n-C12:1) + H+ + Malonyl-[acyl-carrier protein] => 3-oxo-cis-myristol-7-eoyl-[acyl-carrier protein] + Acyl carrier protein + CO2 in the cytosol. 3-oxoacyl-[acyl-carrier-protein] synthase (n-C14:1) (EC 2.3.1.41), encoded by WP_093326128.1 or WP_093332323.1 or WP_093333058.1.
- 3-oxo-cis-myristol-7-eoyl-[acyl-carrier protein] + H+ + Nicotinamide adenine dinucleotide phosphate - reduced => (R)-3-hydroxy-cis-myristol-7-eoyl-[acyl-carrier protein] + Nicotinamide adenine dinucleotide phosphate in the cytosol. 3-oxoacyl-[acyl-carrier-protein] reductase (n-C14:1) (EC 1.1.1.100), encoded by WP_093320485.1 or WP_093320573.1 or WP_093331697.1.
- (R)-3-hydroxy-cis-myristol-7-eoyl-[acyl-carrier protein] => H2O + Trans-3-cis-7-myristoleoyl-[acyl-carrier protein] in the cytosol. 3-hydroxyacyl-[acyl-carrier-protein] dehydratase (n-C14:1) (EC 4.2.1.61), no gene assigned.
- H+ + Nicotinamide adenine dinucleotide - reduced + Trans-3-cis-7-myristoleoyl-[acyl-carrier protein] => Nicotinamide adenine dinucleotide + Cis-tetradec-7-enoyl-[acyl-carrier protein] (n-C14:1) in the cytosol. Enoyl-[acyl-carrier-protein] reductase (NADH) (n-C14:1) (EC 1.3.1.9), encoded by WP_093330893.1.
- H+ + Nicotinamide adenine dinucleotide phosphate - reduced + Trans-3-cis-7-myristoleoyl-[acyl-carrier protein] => Nicotinamide adenine dinucleotide phosphate + Cis-tetradec-7-enoyl-[acyl-carrier protein] (n-C14:1) in the cytosol. Enoyl-[acyl-carrier-protein] reductase (NADPH) (n-C14:1) (EC 1.3.1.10), encoded by WP_093330893.1.
- H+ + Nicotinamide adenine dinucleotide phosphate - reduced + Trans-3-cis-5-dodecenoyl-[acyl-carrier protein] => Cis-dodec-5-enoyl-[acyl-carrier protein] (n-C12:1) + Nicotinamide adenine dinucleotide phosphate in the cytosol. Enoyl-[acyl-carrier-protein] reductase (NADPH) (n-C12:1) (EC 1.3.1.10), encoded by WP_093330893.1.
- H+ + Nicotinamide adenine dinucleotide phosphate - reduced + Trans-Oct-2-enoyl-[acyl-carrier protein] => Nicotinamide adenine dinucleotide phosphate + Octanoyl-ACP (n-C8:0ACP) in the cytosol. Enoyl-[acyl-carrier-protein] reductase (NADPH) (n-C8:0) (EC 2.3.1.86), encoded by WP_093330893.1.
- H+ + Nicotinamide adenine dinucleotide phosphate - reduced + Trans-Hex-2-enoyl-[acyl-carrier protein] => Hexanoyl-ACP (n-C6:0ACP) + Nicotinamide adenine dinucleotide phosphate in the cytosol. Enoyl-[acyl-carrier-protein] reductase (NADPH) (n-C6:0) (EC 2.3.1.86), encoded by WP_093330893.1.
- But-2-enoyl-[acyl-carrier protein] + H+ + Nicotinamide adenine dinucleotide phosphate - reduced => Butyryl-ACP (n-C4:0ACP) + Nicotinamide adenine dinucleotide phosphate in the cytosol. Enoyl-[acyl-carrier-protein] reductase (NADPH) (n-C4:0) (EC 2.3.1.86), encoded by WP_093330893.1.
- 2 D-Alanine + ATP <=> ADP + D-Alanyl-D-alanine + H+ + Phosphate in the cytosol. D-alanine-D-alanine ligase (reversible) (EC 6.3.2.4), encoded by WP_093324159.1.
- D-Alanyl-D-alanine + ATP + UDP-N-acetylmuramoyl-L-alanyl-D-gamma-glutamyl-meso-2,6-diaminopimelate => ADP + H+ + Phosphate + UDP-N-acetylmuramoyl-L-alanyl-D-glutamyl-meso-2,6-diaminopimeloyl-D-alanyl-D-alanine in the cytosol. UDP-N-acetylmuramoyl-L-alanyl-D-glutamyl-meso-2,6-diaminopimeloyl-D-alanyl-D-alanine synthetase (EC 6.3.2.10), encoded by WP_093326142.1.
- Undecaprenyl phosphate + UDP-N-acetylmuramoyl-L-alanyl-D-glutamyl-meso-2,6-diaminopimeloyl-D-alanyl-D-alanine => Undecaprenyl-diphospho-N-acetylmuramoyl-L-alanyl-D-glutamyl-meso-2,6-diaminopimeloyl-D-alanyl-D-alanine + UMP in the cytosol. Phospho-N-acetylmuramoyl-pentapeptide-transferase (meso-2,6-diaminopimelate) (EC 2.7.8.13), encoded by WP_093332942.1.
- UDP-N-acetyl-D-glucosamine + Undecaprenyl-diphospho-N-acetylmuramoyl-L-alanyl-D-glutamyl-meso-2,6-diaminopimeloyl-D-alanyl-D-alanine => H+ + Undecaprenyl-diphospho-N-acetylmuramoyl-(N-acetylglucosamine)-L-ala-D-glu-meso-2,6-diaminopimeloyl-D-ala-D-ala + UDP in the cytosol. UDP-N-acetylglucosamine-N-acetylmuramyl-(pentapeptide)pyrophosphoryl-undecaprenol N-acetylglucosamine transferase (EC 2.4.1.227), encoded by WP_093332946.1.
- Ethanolamine => Acetaldehyde + Ammonium in the cytosol. Ethanolamine ammonia-lyase (EC 4.3.1.7), no gene assigned.
- H2O + Palmitoyl-CoA (n-C16:0CoA) => Coenzyme A + H+ + Hexadecanoate (n-C16:0) in the cytosol. Fatty-acid-CoA thioesterase (hexadecanoate) (EC 3.1.2.22), encoded by WP_093318479.1.
- H2O + Stearoyl-CoA (n-C18:0CoA) => Coenzyme A + H+ + Octadecanoate (n-C18:0) in the cytosol. Fatty-acid-CoA thioesterase (octadecanoate) (EC 3.1.2.2), no gene assigned.
- ATP [cytosol] + Coenzyme A [cytosol] + H+ [periplasm] + Tetradecanoate (n-C14:0) [periplasm] => AMP [cytosol] + H+ [cytosol] + Diphosphate [cytosol] + Tetradecanoyl-CoA (n-C14:0CoA) [cytosol]. Fatty-acid-CoA ligase (tetradecanoate transport via vectoral Co-A coupling), no gene assigned.
- ATP [cytosol] + Coenzyme A [cytosol] + H+ [periplasm] + Tetradecenoate (n-C14:1) [periplasm] => AMP [cytosol] + H+ [cytosol] + Diphosphate [cytosol] + Tetradecenoyl-CoA (n-C14:1CoA) [cytosol]. Fatty-acid-CoA ligase (tetradecenoate transport via vectoral Co-A coupling), no gene assigned.
- H2O + Tetradecenoyl-CoA (n-C14:1CoA) => Coenzyme A + H+ + Tetradecenoate (n-C14:1) in the cytosol. Fatty-acid-CoA thioesterase (tetradecenoate), no gene assigned.
- ATP [cytosol] + Coenzyme A [cytosol] + H+ [periplasm] + Hexadecenoate (n-C16:1) [periplasm] => AMP [cytosol] + H+ [cytosol] + Hexadecenoyl-CoA (n-C16:1CoA) [cytosol] + Diphosphate [cytosol]. Fatty-acid-CoA ligase (hexadecenoate transport via vectoral Co-A coupling), no gene assigned.
- Acetyl-CoA + D-Glucosamine 1-phosphate => N-Acetyl-D-glucosamine 1-phosphate + Coenzyme A + H+ in the cytosol. Glucosamine-1-phosphate N-acetyltransferase (EC 2.3.1.157), encoded by WP_093327888.1.
- N-Acetyl-D-glucosamine 1-phosphate + H+ + UTP => Diphosphate + UDP-N-acetyl-D-glucosamine in the cytosol. UDP-N-acetylglucosamine diphosphorylase (EC 2.7.7.23), encoded by WP_093327888.1.
- Phosphoenolpyruvate + UDP-N-acetyl-D-glucosamine => Phosphate + UDP-N-acetyl-3-O-(1-carboxyvinyl)-D-glucosamine in the cytosol. UDP-N-acetylglucosamine 1-carboxyvinyltransferase (EC 2.5.1.7), encoded by WP_093324561.1.
- H+ + Nicotinamide adenine dinucleotide phosphate - reduced + UDP-N-acetyl-3-O-(1-carboxyvinyl)-D-glucosamine => Nicotinamide adenine dinucleotide phosphate + UDP-N-acetylmuramate in the cytosol. UDP-N-acetylenolpyruvoylglucosamine reductase (EC 1.3.1.98), encoded by WP_093328240.1.
- L-Alanine + ATP + UDP-N-acetylmuramate => ADP + H+ + Phosphate + UDP-N-acetylmuramoyl-L-alanine in the cytosol. UDP-N-acetylmuramoyl-L-alanine synthetase (EC 6.3.2.8), encoded by WP_093332949.1.
- ATP + D-Glutamate + UDP-N-acetylmuramoyl-L-alanine => ADP + H+ + Phosphate + UDP-N-acetylmuramoyl-L-alanyl-D-glutamate in the cytosol. UDP-N-acetylmuramoyl-L-alanyl-D-glutamate synthetase (EC 6.3.2.9), encoded by WP_093332944.1.
- Meso-2,6-Diaminoheptanedioate + ATP + UDP-N-acetylmuramoyl-L-alanyl-D-glutamate => ADP + H+ + Phosphate + UDP-N-acetylmuramoyl-L-alanyl-D-gamma-glutamyl-meso-2,6-diaminopimelate in the cytosol. UDP-N-acetylmuramoyl-L-alanyl-D-glutamyl-meso-2,6-diaminopimelate synthetase (EC 6.3.2.13), encoded by WP_093332940.1.
- CTP + D-Glucose 1-phosphate + H+ <=> Diphosphate + CDP-glucose in the cytosol. Alpha-D-glucose cytidylyltransferase (EC 2.7.7.33), no gene assigned.
- CDP-glucose => H2O + CDP-4-dehydro-6-deoxy-D-glucose in the cytosol. CDP glucose 4 6 dehydratase (EC 4.2.1.45), no gene assigned.
- H+ + Nicotinamide adenine dinucleotide - reduced + CDP-4-dehydro-6-deoxy-D-glucose => H2O + Nicotinamide adenine dinucleotide + CDP-4-dehydro-3-6-dideoxy-D-glucose in the cytosol. CDP 4 dehydro 6 deoxyglucose reductase, no gene assigned.
- H+ + Nicotinamide adenine dinucleotide - reduced + CDP-4-dehydro-3-6-dideoxy-D-glucose => Nicotinamide adenine dinucleotide + CDP-abequose in the cytosol. CDP abequose synthase, no gene assigned.
- CDP-abequose + Undecaprenyl diphosphate galactose-rhamnose-mannose => CDP + H+ + Undecaprenyl diphosphate galactose-rhamnose-mannose-abequose in the cytosol. Abequosyl transferase, no gene assigned.
- Acetyl-CoA + Undecaprenyl diphosphate galactose-rhamnose-mannose-abequose => Coenzyme A + Undecaprenyl diphosphate galactose-rhamnose-mannose-abequose-acetyl in the cytosol. O-antigen Acetyl-Transferase, no gene assigned.
- DTTP + D-Glucose 1-phosphate + H+ => DTDPglucose + Diphosphate in the cytosol. Glucose-1-phosphate thymidylyltransferase (EC 2.7.7.24), encoded by WP_093328052.1.
- DTDPglucose => DTDP-4-dehydro-6-deoxy-D-glucose + H2O in the cytosol. DTDPglucose 4,6-dehydratase (EC 4.2.1.46), encoded by WP_093322288.1 or WP_093327035.1.
- DTDP-4-dehydro-6-deoxy-D-glucose => DTDP-4-dehydro-6-deoxy-L-mannose in the cytosol. DTDP-4-dehydrorhamnose 3,5-epimerase (EC 5.1.3.13), encoded by WP_093328613.1.
- DTDP-4-dehydro-6-deoxy-L-mannose + H+ + Nicotinamide adenine dinucleotide phosphate - reduced => DTDP-L-rhamnose + Nicotinamide adenine dinucleotide phosphate in the cytosol. DTDP-4-dehydrorhamnose reductase (EC 1.1.1.133), encoded by WP_093327172.1 or WP_093332288.1.
- DTDP-L-rhamnose + Undecaprenyl diphosphate galactose => DTDP + H+ + Undecaprenyl diphosphate galactose-rhamnose in the cytosol. Rhamnosyl transferase, no gene assigned.
- GDP-D-mannose + Undecaprenyl diphosphate galactose-rhamnose => GDP + H+ + Undecaprenyl diphosphate galactose-rhamnose-mannose in the cytosol. Mannosyl transferase, no gene assigned.
- D-Fructose 6-phosphate + L-Glutamine => D-Glucosamine 6-phosphate + L-Glutamate in the cytosol. Glutamine-fructose-6-phosphate transaminase (EC 2.6.1.16), encoded by WP_093332362.1.
- D-Glucosamine 1-phosphate <=> D-Glucosamine 6-phosphate in the cytosol. Phosphoglucosamine mutase (EC 5.4.2.10), no gene assigned.
- D-Glutamate <=> L-Glutamate in the cytosol. Glutamate racemase (EC 5.1.1.3), encoded by WP_093323947.1.
- H2O + Undecaprenyl diphosphate => H+ + Phosphate + Undecaprenyl phosphate in the cytosol. Undecaprenyl-diphosphatase, encoded by WP_093321940.1 or WP_093332626.1.
- 2 H+ + Undecaprenyl phosphate + UDPgalactose => UMP + Undecaprenyl diphosphate galactose in the cytosol. Undecaprenol-phosphate galactosephosphotransferase, no gene assigned.
- H2O + Undecaprenyl diphosphate => H+ + Phosphate + Undecaprenyl phosphate in the extracellular space. Undecaprenyl-diphosphatase (periplasm), encoded by WP_093332626.1.
- H2O + 2 Nicotinamide adenine dinucleotide + UDPglucose => 3 H+ + 2 Nicotinamide adenine dinucleotide - reduced + UDP-D-glucuronate in the cytosol. UDPglucose 6-dehydrogenase (EC 1.1.1.22), encoded by WP_093327613.1.
- GDP-D-mannose + H2O => GMP + 2 H+ + D-Mannose 1-phosphate in the cytosol. GDP-mannose phyrophosphatase (EC 3.6.1.21), encoded by WP_093319274.1.
- GDP + H+ + D-Mannose 1-phosphate => GDP-D-mannose + Phosphate in the cytosol. Mannose-1-phosphate guanylyltransferase (GDP) (EC 2.7.7.22), encoded by WP_093327888.1 or WP_093328386.1 or WP_093333137.1.